Amino acid metabolism > biosynthesis > glutamate family > glutamate-derived amino acids > ornithine > N-acetylglutamate kinase
Zea mays, MapMan bin assignment (PLAZA 5.0)

Identifier: 4.1.1.1.1.2
Parent bin: Amino acid metabolism > biosynthesis > glutamate family > glutamate-derived amino acids > ornithine

Genes assigned to this bin (2):
- LOC100273023 (Acetylglutamate kinase chloroplastic)
- LOC100283064 (Acetylglutamate kinase)
